One subsystem of EMBL GEMs Arcobacter lanthieri AF1440, a genome-scale metabolic model of Arcobacter lanthieri AF1440: 3 reactions and 2 genes.
The model file names no subsystems; reactions are grouped by the subsystem or pathway that their identifiers have in BiGG, VMH, KEGG or MetaCyc, so a group may be only a fragment of its pathway.

1. Fatty acid  CoA ligase  hexadecanoate, EC 6.2.1.3
   ATP + CoA + Hexadecanoate (n-C16:0) → AMP + Palmitoyl-CoA (n-C16:0CoA) + Diphosphate  (cytosol)
   Genes: ALANTH_RS09260 [WP_026808209_1] or ALANTH_RS10635 [WP_026808349_1]

2. Fatty acid  CoA ligase  hexadecenoate
   ATP + CoA + Hexadecenoate (n-C16:1) → AMP + Hexadecenoyl-CoA (n-C16:1CoA) + Diphosphate  (cytosol)
   Genes: ALANTH_RS09260 [WP_026808209_1] or ALANTH_RS10635 [WP_026808349_1]

3. Fatty acid  CoA ligase  octadecenoate
   ATP + CoA + Octadecenoate (n-C18:1) → AMP + Octadecenoyl-CoA (n-C18:1CoA) + Diphosphate  (cytosol)
   Genes: ALANTH_RS09260 [WP_026808209_1] or ALANTH_RS10635 [WP_026808349_1]

Genes: ALANTH_RS09260, ALANTH_RS10635

Subsystem: Fatty acid activation